# Carbohydrate metabolism > oxidative pentose phosphate pathway > oxidative phase

Organism: Quercus lobata
Source: MapMan bin assignment (PLAZA 5.0)

Carbohydrate metabolism > oxidative pentose phosphate pathway > oxidative phase > glucose-6-phosphate dehydrogenase (7):
G6PD2, G6PD5, LOC115981790, LOC115981889, LOC115987935, QL08p028061, QL08p028073

Carbohydrate metabolism > oxidative pentose phosphate pathway > oxidative phase > 6-phosphogluconolactonase (3):
- LOC115962092 (probable 6-phosphogluconolactonase 4, chloroplastic)
- LOC115991846 (probable 6-phosphogluconolactonase 4, chloroplastic)
- PGL1 (6-phosphogluconolactonase 1)

Carbohydrate metabolism > oxidative pentose phosphate pathway > oxidative phase > 6-phosphogluconate dehydrogenase (2):
LOC115976183, LOC115976846

Identifier: 3.9.1
Parent bin: Carbohydrate metabolism > oxidative pentose phosphate pathway
Child terms with annotated genes: Carbohydrate metabolism > oxidative pentose phosphate pathway > oxidative phase > glucose-6-phosphate dehydrogenase (7); Carbohydrate metabolism > oxidative pentose phosphate pathway > oxidative phase > 6-phosphogluconolactonase (3); Carbohydrate metabolism > oxidative pentose phosphate pathway > oxidative phase > 6-phosphogluconate dehydrogenase (2)
